Organism: Colletotrichum orbiculare MAFF 240422. Proteins placed by automatic annotation (unreviewed entries).

Member: gluconokinase (EC 2.7.1.12). Genes: FUB8-5 (Cob_v007227, N4UKM5), Cob_v005331 (N4VTP9), Cob_v001060 (A0A484G7W0)
  D-gluconate + ATP = 6-phospho-D-gluconate + ADP + H(+) [RHEA:19433]

Pathway: D-gluconate degradation (carbohydrate acid metabolism) in Colletotrichum orbiculare MAFF 240422.
